Methylglyoxal Metabolism in Desulfovirgula thermocuniculi DSM 16036
Subsystem of EMBL GEMs Desulfovirgula thermocuniculi DSM 16036, a genome-scale metabolic model of Desulfovirgula thermocuniculi DSM 16036. It holds 3 reactions and 3 genes.
The model file names no subsystems; reactions are grouped by the subsystem or pathway that their identifiers have in BiGG, VMH, KEGG or MetaCyc, so a group may be only a fragment of its pathway.

- H2O + (R)-S-Lactoylglutathione → Reduced glutathione + H+ + D-Lactate in the cytosol. Hydroxyacylglutathione hydrolase (EC 3.1.2.6), encoded by WP_027718003.1 or WP_027719348.1.
- H+ + D-Lactaldehyde + NADH ⇌ (R)-Propane-1,2-diol + NAD+ in the cytosol. Lacaldehyde reductase (R-propane-1,2-diol forming) (EC 1.1.1.77), encoded by WP_027719073.1.
- Dihydroxyacetone phosphate → Methylglyoxal + Phosphate in the cytosol. Methylglyoxal synthase (EC 4.2.3.3), spontaneous (no gene).